Tetrahydrobiopterin metabolism in Aggregatibacter segnis 933 AAPH 107 59761 2565235
Subsystem of AGORA2 Aggregatibacter segnis 933 AAPH 107 59761 2565235, a genome-scale metabolic model of Aggregatibacter segnis 933 AAPH 107 59761 2565235, version 2.01. It holds 3 reactions and 2 genes.

1. 6, 7-Dihydropteridine Reductase, EC 1.5.1.34
   6,7-dihydrobiopterin + proton + Nicotinamide adenine dinucleotide - reduced → Nicotinamide adenine dinucleotide + 5,6,7,8-tetrahydrobiopterin  (cytosol)
   Genes: ADC59_RS03775

2. GTP Cyclohydrolase I, EC 3.5.4.16
   GTP + Water → 7,8-dihydroneopterin 3-triphosphate(4-) + Formate + proton  (cytosol)
   Genes: ADC59_RS08800

3. NADPH:6, 7-Dihydropteridine Oxidoreductase Ec:1.5.1.34
   6,7-dihydrobiopterin + proton + Nicotinamide adenine dinucleotide phosphate - reduced → Nicotinamide adenine dinucleotide phosphate + 5,6,7,8-tetrahydrobiopterin  (cytosol)
   Genes: ADC59_RS03775

Genes: ADC59_RS03775, ADC59_RS08800